A KEGG organism pathway
Organism: Tauraco erythrolophus (red-crested turaco) (Eukaryotes > Animals > Birds > other Neoaves)
Genes are placed on KEGG's reference pathway by orthology. The organism may not use every step.
Only part of this genome's gene assignments is listed here.

Reaction sequence 1 (genes listed for only part of it)
(1) 4-Hydroxybenzoate + all-trans-Polyprenyl diphosphate => 4-Hydroxy-3-polyprenylbenzoate. all-trans-Polyprenyl diphosphate + 4-Hydroxybenzoate <=> 4-Hydroxy-3-polyprenylbenzoate + Diphosphate (R05000, EC 2.5.1.39). Catalysed by 4-hydroxybenzoate polyprenyltransferase: COQ2 (104378492).
(2) 4-Hydroxy-3-polyprenylbenzoate => 3,4-Dihydroxy-5-polyprenylbenzoate. 4-Hydroxy-3-polyprenylbenzoate + 2 Reduced [2Fe-2S] ferredoxin + Oxygen + 2 H+ <=> 3,4-Dihydroxy-5-polyprenylbenzoate + 2 Oxidized [2Fe-2S] ferredoxin + H2O (R08770, EC 1.14.15.45). Catalysed by 4-hydroxy-3-polyprenylbenzoate 5-hydroxylase / 2-methoxy-6-polyprenylphenol 4-hydroxylase: COQ6 (104374261).
(3) 3,4-Dihydroxy-5-polyprenylbenzoate => 3-Methoxy-4-hydroxy-5-polyprenylbenzoate. 3,4-Dihydroxy-5-polyprenylbenzoate + S-Adenosyl-L-methionine <=> 3-Methoxy-4-hydroxy-5-polyprenylbenzoate + S-Adenosyl-L-homocysteine (R08771, EC 2.1.1.114). Catalysed by polyprenyldihydroxybenzoate methyltransferase / 3-demethylubiquinol 3-O-methyltransferase: COQ3 (104383291).
(4) 3-Methoxy-4-hydroxy-5-polyprenylbenzoate => 2-Polyprenyl-6-methoxyphenol. 3-Methoxy-4-hydroxy-5-polyprenylbenzoate <=> 2-Polyprenyl-6-methoxyphenol + CO2 (R08772, EC 4.1.1.130). Catalysed by 4-hydroxy-3-methoxy-5-polyprenylbenzoate decarboxylase: COQ4 (104380891).
(5) 2-Polyprenyl-6-methoxyphenol => 2-Methoxy-6-all-trans-polyprenyl-1,4-benzoquinol. 2-Polyprenyl-6-methoxyphenol + 2 Reduced [2Fe-2S] ferredoxin + Oxygen + 2 H+ <=> 2-Methoxy-6-all-trans-polyprenyl-1,4-benzoquinol + 2 Oxidized [2Fe-2S] ferredoxin + H2O (R13426, EC 1.14.15.46). Catalysed by 4-hydroxy-3-polyprenylbenzoate 5-hydroxylase / 2-methoxy-6-polyprenylphenol 4-hydroxylase: COQ6.
(6) 2-Methoxy-6-all-trans-polyprenyl-1,4-benzoquinol => 5-Methoxy-2-methyl-3-(all-trans-polyprenyl)benzene-1,4-diol. S-Adenosyl-L-methionine + 2-Methoxy-6-all-trans-polyprenyl-1,4-benzoquinol <=> S-Adenosyl-L-homocysteine + 5-Methoxy-2-methyl-3-(all-trans-polyprenyl)benzene-1,4-diol (R09737, EC 2.1.1.201). Catalysed by 2-methoxy-6-polyprenyl-1,4-benzoquinol methylase: COQ5 (104370584).
(7) 5-Methoxy-2-methyl-3-(all-trans-polyprenyl)benzene-1,4-diol <=> 2-Polyprenyl-3-methyl-6-methoxy-1,4-benzoquinone. Reaction R13456.
(8) 2-Polyprenyl-3-methyl-6-methoxy-1,4-benzoquinone => 2-Polyprenyl-3-methyl-5-hydroxy-6-methoxy-1,4-benzoquinone. 2-Polyprenyl-3-methyl-6-methoxy-1,4-benzoquinone + NADH + Oxygen <=> 2-Polyprenyl-3-methyl-5-hydroxy-6-methoxy-1,4-benzoquinone + NAD+ + H2O (R13408, EC 1.14.13.253). Catalysed by 3-demethoxyubiquinone 3-hydroxylase (NADH): COQ7 (104373002).
(9) 2-Polyprenyl-3-methyl-5-hydroxy-6-methoxy-1,4-benzoquinone <=> Ubiquinone. 2-Polyprenyl-3-methyl-5-hydroxy-6-methoxy-1,4-benzoquinone + S-Adenosyl-L-methionine <=> Ubiquinone + S-Adenosyl-L-homocysteine (R08781, EC 2.1.1.64). Catalysed by polyprenyldihydroxybenzoate methyltransferase / 3-demethylubiquinol 3-O-methyltransferase: COQ3.

Further reactions
- 5-Methoxy-2-methyl-3-(all-trans-polyprenyl)benzene-1,4-diol => 3-Demethylubiquinol. 5-Methoxy-2-methyl-3-(all-trans-polyprenyl)benzene-1,4-diol + Reduced acceptor + Oxygen <=> 3-Demethylubiquinol + Acceptor + H2O (R12067, EC 1.14.99.60). Catalysed by 3-demethoxyubiquinol 3-hydroxylase: COQ7.
- Links 2-Polyprenyl-3-methyl-6-methoxy-1,4-benzoquinone and 2-Polyprenyl-3-methyl-5-hydroxy-6-methoxy-1,4-benzoquinone. 2-Polyprenyl-3-methyl-6-methoxy-1,4-benzoquinone + Reduced acceptor + Oxygen <=> 2-Polyprenyl-3-methyl-5-hydroxy-6-methoxy-1,4-benzoquinone + Acceptor + H2O (R08775, EC 1.14.13.-). Catalysed by 3-demethoxyubiquinol 3-hydroxylase: COQ7.
- L-Tyrosine => 3-(4-Hydroxyphenyl)pyruvate. L-Tyrosine + 2-Oxoglutarate <=> 3-(4-Hydroxyphenyl)pyruvate + L-Glutamate (R00734, EC 2.6.1.5). Catalysed by tyrosine aminotransferase: TAT (104374159).
- 3-(4-Hydroxyphenyl)pyruvate => Homogentisate. 3-(4-Hydroxyphenyl)pyruvate + Oxygen <=> Homogentisate + CO2 (R02521, EC 1.13.11.27). Catalysed by 4-hydroxyphenylpyruvate dioxygenase: HPD (104380421).
- 2-Hexaprenyl-3-methyl-5-hydroxy-6-methoxy-1,4-benzoquinone => Ubiquinone. 2-Hexaprenyl-3-methyl-5-hydroxy-6-methoxy-1,4-benzoquinone + S-Adenosyl-L-methionine <=> Ubiquinone-6 + S-Adenosyl-L-homocysteine (R02175, EC 2.1.1.64). Catalysed by polyprenyldihydroxybenzoate methyltransferase / 3-demethylubiquinol 3-O-methyltransferase: COQ3.
- S-Adenosyl-L-methionine + 3-Demethylubiquinone-9 <=> S-Adenosyl-L-homocysteine + Ubiquinone-9 (R07235, EC 2.1.1.64). Catalysed by polyprenyldihydroxybenzoate methyltransferase / 3-demethylubiquinol 3-O-methyltransferase: COQ3.
- 2-Polyprenyl-6-methoxyphenol + Oxygen <=> 2-Polyprenyl-6-methoxy-1,4-benzoquinone + H2O (R08773, EC 1.14.13.-). Catalysed by 4-hydroxy-3-polyprenylbenzoate 5-hydroxylase / 2-methoxy-6-polyprenylphenol 4-hydroxylase: COQ6.
- 2-Polyprenyl-6-methoxy-1,4-benzoquinone + S-Adenosyl-L-methionine <=> 2-Polyprenyl-3-methyl-6-methoxy-1,4-benzoquinone + S-Adenosyl-L-homocysteine (R08774). Catalysed by 2-methoxy-6-polyprenyl-1,4-benzoquinol methylase: COQ5.

The pathway described above: Ubiquinone and other terpenoid-quinone biosynthesis - Tauraco erythrolophus (red-crested turaco)
KEGG pathway teo00130
Class: Metabolism > Metabolism of cofactors and vitamins

Ubiquinone (UQ), also called coenzyme Q, and plastoquinone (PQ) are electron carriers in oxidative phosphorylation and photosynthesis, respectively. The quinoid nucleus of ubiquinone is derived from the shikimate pathway; 4-hydroxybenzoate is directly formed from chorismate in bacteria, while it can be formed from either chorismate or tyrosine in yeast. The following biosynthesis of terpenoid moiety involves reactions of prenylation, decarboxylation, and three hydroxylations alternating with three methylations. The order of these reactions are somewhat different between bacteria and yeast. Phylloquinone (vitamin K1), menaquinone (vitamin K2), and tocopherol (vitamin E) are fat-soluble vitamins. Phylloquinone is a compound present in all photosynthetic plants serving as a cofactor for photosystem I-mediated electron transport. Menaquinone is an obligatory component of the electron-transfer pathway in bacteria.

Modules complete in this genome
- Ubiquinone biosynthesis, eukaryotes, 4-hydroxybenzoate + polyprenyl-PP => ubiquinone (M00128)
